Organism: Mus musculus (translated from human by orthology)
Evidence: text mining, prediction, high-throughput screens or automatic expansion of pathway diagrams; not curated as such by hand

Text-mined or predicted regulation:
1. Transcription factors without a cited paper, each regulates transcription of [this gene product]: Cebpa, Ctcf, Esr1, Ets1, Fos, Foxp1, Hnf4a, Mitf, Stat1 [PAZAR, DoRothEA confidence D]; E2f4 [HOCOMOCO, JASPAR, PAZAR, DoRothEA confidence C]; Irf2 [ReMap, DoRothEA confidence D]

Target: Mpc1
Identifier: P63030
Protein name: Mitochondrial pyruvate carrier 1